Organism: Methanococcus maripaludis S2. Proteins placed by automatic annotation (unreviewed entries).

Sub-pathway: (R,R)-butane-2,3-diol from pyruvate
Step 2 of 3: acetolactate decarboxylase (EC 4.1.1.5). Genes: MMP0613 (Q6LZL2)
  (2S)-2-acetolactate + H(+) = (R)-acetoin + CO2 [RHEA:21580]

Pathway: (R,R)-butane-2,3-diol biosynthesis (polyol metabolism) in Methanococcus maripaludis S2.
